# Lipopolysaccharide biosynthesis - Fulvitalea axinellae
KEGG pathway fax00540
Organism: Fulvitalea axinellae (Prokaryotes > Bacteria > Bacteroidota > Fulvitalea)
Projected from a reference pathway through KEGG orthologs, so not all of it need apply to this organism.
Class: Metabolism > Glycan biosynthesis and metabolism

KDO2-lipid A biosynthesis, Raetz pathway, LpxL-LpxM type (module M00060, partly present):
Step 1: UDP-N-acetyl-alpha-D-glucosamine => UDP-3-O-(3-hydroxytetradecanoyl)-N-acetylglucosamine. (3R)-3-Hydroxytetradecanoyl-[acyl-carrier protein] + UDP-N-acetyl-alpha-D-glucosamine <=> Acyl-carrier protein + UDP-3-O-(3-hydroxytetradecanoyl)-N-acetylglucosamine (R04567, EC 2.3.1.129). Catalysed by UDP-N-acetylglucosamine acyltransferase: lpxA (FUAX_14070).
Step 2: UDP-3-O-(3-hydroxytetradecanoyl)-N-acetylglucosamine => UDP-3-O-(3-hydroxytetradecanoyl)-D-glucosamine. UDP-3-O-(3-hydroxytetradecanoyl)-N-acetylglucosamine + H2O <=> UDP-3-O-(3-hydroxytetradecanoyl)-D-glucosamine + Acetate (R04587, EC 3.5.1.108). Catalysed by UDP-3-O-[3-hydroxymyristoyl] N-acetylglucosamine deacetylase / 3-hydroxyacyl-[acyl-carrier-protein] dehydratase: fabZ (FUAX_14080).
Step 3: UDP-3-O-(3-hydroxytetradecanoyl)-D-glucosamine => UDP-2,3-bis(3-hydroxytetradecanoyl)glucosamine. UDP-3-O-(3-hydroxytetradecanoyl)-D-glucosamine + (3R)-3-Hydroxytetradecanoyl-[acyl-carrier protein] <=> UDP-2,3-bis(3-hydroxytetradecanoyl)glucosamine + Acyl-carrier protein (R04550, EC 2.3.1.191). Catalysed by UDP-3-O-[3-hydroxymyristoyl] glucosamine N-acyltransferase: lpxD (FUAX_14090).
Step 4: UDP-2,3-bis(3-hydroxytetradecanoyl)glucosamine => Lipid X. UDP-2,3-bis(3-hydroxytetradecanoyl)glucosamine + H2O <=> UMP + Lipid X (R04549, EC 3.6.1.54). Catalysed by UDP-2,3-diacylglucosamine hydrolase: lpxH (FUAX_04110).
Step 5: UDP-2,3-bis(3-hydroxytetradecanoyl)glucosamine + Lipid X => Lipid A disaccharide. UDP-2,3-bis(3-hydroxytetradecanoyl)glucosamine + Lipid X <=> UDP + Lipid A disaccharide (R04606, EC 2.4.1.182). Catalysed by lipid-A-disaccharide synthase: FUAX_10820.
Step 6: Lipid A disaccharide => 2,3,2'3'-Tetrakis(3-hydroxytetradecanoyl)-D-glucosaminyl-1,6-beta-D-glucosamine 1,4'-bisphosphate. ATP + Lipid A disaccharide <=> ADP + 2,3,2'3'-Tetrakis(3-hydroxytetradecanoyl)-D-glucosaminyl-1,6-beta-D-glucosamine 1,4'-bisphosphate (R04657, EC 2.7.1.130). Catalysed by tetraacyldisaccharide 4'-kinase: lpxK (FUAX_26390).
Step 7: 2,3,2'3'-Tetrakis(3-hydroxytetradecanoyl)-D-glucosaminyl-1,6-beta-D-glucosamine 1,4'-bisphosphate => 3-Deoxy-D-manno-octulosonyl-lipid IV(A). 2,3,2'3'-Tetrakis(3-hydroxytetradecanoyl)-D-glucosaminyl-1,6-beta-D-glucosamine 1,4'-bisphosphate + CMP-3-deoxy-D-manno-octulosonate <=> 3-Deoxy-D-manno-octulosonyl-lipid IV(A) + CMP (R04658, EC 2.4.99.12). Catalysed by 3-deoxy-D-manno-octulosonic-acid transferase: FUAX_03230.
Step 8: 3-Deoxy-D-manno-octulosonyl-lipid IV(A) => KDO2-lipid IVA. 3-Deoxy-D-manno-octulosonyl-lipid IV(A) + CMP-3-deoxy-D-manno-octulosonate <=> KDO2-lipid IVA + CMP (R05074, EC 2.4.99.13). Catalysed by 3-deoxy-D-manno-octulosonic-acid transferase: FUAX_03230.
Step 9: KDO2-lipid IVA => Lauroyl-KDO2-lipid IV(A). Dodecanoyl-[acyl-carrier protein] + KDO2-lipid IVA <=> Lauroyl-KDO2-lipid IV(A) + Acyl-carrier protein (R05146, EC 2.3.1.241). Catalysed by Kdo2-lipid IVA lauroyltransferase/acyltransferase: FUAX_01590, FUAX_12130.
Step 10: Lauroyl-KDO2-lipid IV(A) => KDO2-lipid A. Reaction R05075. No gene is listed for this step.

Further reactions:
  4'-Dephosphorylated 1-PEtN-KDO-lipid A => H. pylori KDO-lipid A. 4'-Dephosphorylated 1-PEtN-KDO-lipid A + H2O <=> H. pylori KDO-lipid A + (R)-3-(Tetradecanoyloxy)hexadecanoic acid (R12204, EC 3.1.1.-). Catalysed by lipid A 3-O-deacylase: FUAX_38010.
  KDO2-lipid A => 3'-O-Deacylated KDO2-lipid A. KDO2-lipid A + H2O <=> 3'-O-Deacylated KDO2-lipid A + (R)-3-(Tetradecanoyloxy)tetradecanoic acid (R12196, EC 3.1.1.-). Catalysed by lipid A 3-O-deacylase: FUAX_38010.
  Octadecanoyl-[acyl-carrier protein] + H. pylori KDO2-lipid IVA <=> Stearoyl-KDO2-lipid IVA + Acyl-carrier protein (R12193, EC 2.3.1.-). Catalysed by Kdo2-lipid IVA lauroyltransferase/acyltransferase: FUAX_01590, FUAX_12130.
  3-Deoxy-D-manno-octulosonyl-lipid IV(A) + CMP-3-deoxy-D-manno-octulosonate <=> Di[3-deoxy-D-manno-octulosonyl]-lipid IV(A) + CMP (R06285, EC 2.4.99.13). Catalysed by 3-deoxy-D-manno-octulosonic-acid transferase: FUAX_03230.

Other genes on the map:
  FUAX_17080: ADP-heptose--LPS heptosyltransferase II [K02843; EC 2.4.99.24]
